Pathway: Folate transport and metabolism - Devosia rhizoryzae
KEGG pathway drh04981
Organism: Devosia rhizoryzae (Prokaryotes > Bacteria > Alphaproteobacteria > Devosia)
Projected from a reference pathway through KEGG orthologs, so not all of it need apply to this organism.
Class: Organismal Systems > Digestive system

## Genes
  JI748_01430: 5-formyltetrahydrofolate cyclo-ligase [K01934; EC 6.3.3.2]
  JI748_04135: dihydrofolate reductase [K00287; EC 1.5.1.3]
  JI748_08065: serine hydroxymethyltransferase [K00600; EC 2.1.2.1]
  JI748_04115: thymidylate synthase [K00560; EC 2.1.1.45]
  metH (JI748_06245): methionine synthase [K00548; EC 2.1.1.13]
